IMP biosynthesis via de novo pathway in Aptenodytes patagonicus

Class: Purine metabolism. Proteins placed by automatic annotation (unreviewed entries).

Sub-pathway: 5-amino-1-(5-phospho-D-ribosyl)imidazole from N(2)-formyl-N(1)-(5-phospho-D-ribosyl)glycinamide
Step 2 of 2: phosphoribosylformylglycinamidine cyclo-ligase (EC 6.3.3.1); phosphoribosylamine--glycine ligase (EC 6.3.4.13); phosphoribosylglycinamide formyltransferase 1 (EC 2.1.2.2). Genes: GART (FQA23_0014114, A0A8J4NVX9)
  2-formamido-N(1)-(5-O-phospho-beta-D-ribosyl)acetamidine + ATP = 5-amino-1-(5-phospho-beta-D-ribosyl)imidazole + ADP + phosphate + H(+) [RHEA:23032]
  5-phospho-beta-D-ribosylamine + glycine + ATP = N(1)-(5-phospho-beta-D-ribosyl)glycinamide + ADP + phosphate + H(+) [RHEA:17453]
  N(1)-(5-phospho-beta-D-ribosyl)glycinamide + (6R)-10-formyltetrahydrofolate = N(2)-formyl-N(1)-(5-phospho-beta-D-ribosyl)glycinamide + (6S)-5,6,7,8-tetrahydrofolate + H(+) [RHEA:15053]

Sub-pathway: 5-amino-1-(5-phospho-D-ribosyl)imidazole-4-carboxamide from 5-amino-1-(5-phospho-D-ribosyl)imidazole-4-carboxylate
Step 2 of 2: adenylosuccinate lyase (EC 4.3.2.2). Genes: ADSL (FQA23_0012954, A0A8J4P550)
  N(6)-(1,2-dicarboxyethyl)-AMP = fumarate + AMP [RHEA:16853]
  (2S)-2-[5-amino-1-(5-phospho-beta-D-ribosyl)imidazole-4-carboxamido]succinate = 5-amino-1-(5-phospho-beta-D-ribosyl)imidazole-4-carboxamide + fumarate [RHEA:23920]

Sub-pathway: IMP from 5-formamido-1-(5-phospho-D-ribosyl)imidazole-4-carboxamide
Step 1 of 1: IMP cyclohydrolase (EC 3.5.4.10); phosphoribosylaminoimidazolecarboxamide formyltransferase (EC 2.1.2.3). Genes: ATIC (FQA23_0007749, A0A8J4PE39)
  IMP + H2O = 5-formamido-1-(5-phospho-D-ribosyl)imidazole-4-carboxamide [RHEA:18445]
  (6R)-10-formyltetrahydrofolate + 5-amino-1-(5-phospho-beta-D-ribosyl)imidazole-4-carboxamide = 5-formamido-1-(5-phospho-D-ribosyl)imidazole-4-carboxamide + (6S)-5,6,7,8-tetrahydrofolate [RHEA:22192]
  10-formyldihydrofolate + 5-amino-1-(5-phospho-beta-D-ribosyl)imidazole-4-carboxamide = 5-formamido-1-(5-phospho-D-ribosyl)imidazole-4-carboxamide + 7,8-dihydrofolate [RHEA:59144]

Not placed at a step:
Other members. Genes: AIRC (FQA23_0011981, A0A8J4UA92)
